Organism: Digitaria exilis
Source: MapMan bin assignment (PLAZA 5.0)

Component Tic20-I/IV (3):
Dexi2B01G0029480, Dexi3B01G0003320, Dexi2A01G0030620

MapMan bin: Protein translocation > chloroplast > inner envelope TIC translocation system > TIC-20 complex
Identifier: 23.1.3.1
Parent bin: Protein translocation > chloroplast > inner envelope TIC translocation system
Child terms with annotated genes: Protein translocation > chloroplast > inner envelope TIC translocation system > TIC-20 complex > component Tic20-I/IV (3)
